A KEGG organism pathway
Organism: Tropicibacter oceani (Prokaryotes > Bacteria > Alphaproteobacteria > Tropicibacter)
Genes are placed on KEGG's reference pathway by orthology. The organism may not use every step.

[Reactions]
* Daidzin => Daidzein. Daidzin + H2O <=> Daidzein + beta-D-Glucose (R13051, EC 3.2.1.21). Catalysed by beta-glucosidase: QF118_13995.
* Genistin => Genistein. Genistin + H2O <=> Genistein + beta-D-Glucose (R13052, EC 3.2.1.21). Catalysed by beta-glucosidase: QF118_13995.
* Isoquercitrin => Quercetin. Isoquercitrin + H2O <=> Quercetin + beta-D-Glucose (R13065, EC 3.2.1.21). Catalysed by beta-glucosidase: QF118_13995.
* Naringenin 7-O-beta-D-glucoside => Naringenin. Naringenin 7-O-beta-D-glucoside + H2O <=> Naringenin + beta-D-Glucose (R13081, EC 3.2.1.21). Catalysed by beta-glucosidase: QF118_13995.

The pathway described above: Degradation of flavonoids - Tropicibacter oceani
KEGG pathway try00946
Class: Metabolism > Biosynthesis of other secondary metabolites
